Folate Metabolism in Ruegeria conchae TW15
Subsystem of EMBL GEMs Ruegeria conchae TW15, a genome-scale metabolic model of Ruegeria conchae TW15. It holds 13 reactions and 13 genes.
The model file names no subsystems; reactions are grouped by the subsystem or pathway that their identifiers have in BiGG, VMH, KEGG or MetaCyc, so a group may be only a fragment of its pathway.

1. Formate-tetrahydrofolate ligase (FTHFLi), EC 6.3.4.3
   ATP + Formate + 5,6,7,8-Tetrahydrofolate → 10-Formyltetrahydrofolate + ADP + Phosphate  (cytosol)
   Genes: WP_029622158.1

2. Methenyltetrahydrofolate cyclohydrolase (MTHFC), EC 3.5.4.9
   H2O + 5,10-Methenyltetrahydrofolate ⇌ 10-Formyltetrahydrofolate + H+  (cytosol)
   Genes: WP_010442825.1 or WP_029622158.1

3. Glycolaldehyde dehydrogenase (GCALDD), EC 1.2.1.21
   Glycolaldehyde + H2O + NAD+ → Glycolate + 2 H+ + NADH  (cytosol)
   Genes: WP_010442632.1 or WP_010443812.1

4. 2-amino-4-hydroxy-6-hydroxymethyldihydropteridine diphosphokinase (HPPK)
   ATP + 2 Amino 4 hydroxy 6 hydroxymethyl 7 8 dihydropteridine → AMP + H+ + 2 Amino 4 hydroxy 6 hydroxymethyl 7 8 dihydropteridine diphosphate  (cytosol)
   Genes: WP_010437679.1

5. Dihydropteroate synthase (FOLD3), EC 2.5.1.15
   4-Aminobenzoate + 2 Amino 4 hydroxy 6 hydroxymethyl 7 8 dihydropteridine diphosphate → Dihydropteroate + Diphosphate  (cytosol)
   Genes: WP_010437679.1 or WP_010439298.1

6. Methylenetetrahydrofolate dehydrogenase (NADP) (MTHFD), EC 1.5.1.5
   5,10-Methylenetetrahydrofolate + NADP+ ⇌ 5,10-Methenyltetrahydrofolate + NADPH  (cytosol)
   Genes: WP_010442825.1

7. Tetrahydrofolate aminomethyltransferase (THFAT), EC 2.1.2.10
   H2O + 5,10-Methenyltetrahydrofolate → 5-Formyltetrahydrofolate + H+  (cytosol)
   Genes: WP_010441641.1

8. Aminomethyltransferase (FOMETRi), EC 2.1.2.10
   5-Formyltetrahydrofolate + H+ → H2O + 5,10-Methenyltetrahydrofolate  (cytosol)
   Genes: WP_010440862.1 or WP_010441913.1 or WP_010442659.1

9. 5 formethyltetrahydrofolate cyclo ligase (FTHFCL), EC 6.3.3.2
   5-Formyltetrahydrofolate + ATP → ADP + 5,10-Methenyltetrahydrofolate + Phosphate  (cytosol)
   Genes: WP_010441913.1

10. Methylenetetrahydrofolate dehydrogenase  NAD (MTHFD2i), EC 1.5.1.15
   5,10-Methylenetetrahydrofolate + NAD+ → 5,10-Methenyltetrahydrofolate + NADH  (cytosol)
   Genes: WP_010443651.1

11. 5,10-methylenetetrahydrofolate reductase (NADH) (MTHFR2), EC 1.5.1.20
   2 H+ + 5,10-Methylenetetrahydrofolate + NADH → 5-Methyltetrahydrofolate + NAD+  (cytosol)
   Genes: WP_010441845.1

12. 5,10-methylenetetrahydrofolate reductase (NADH) (MTHFR2_1), EC 1.5.1.20
   H+ + 5,10-Methylenetetrahydrofolate + NADH → 5-Methyltetrahydrofolate + NAD+  (cytosol)
   Genes: WP_010441845.1

13. 5 10 methylenetetrahydrofolatereductase  NADPH (MTHFR3), EC 1.5.1.20
   2 H+ + 5,10-Methylenetetrahydrofolate + NADPH → 5-Methyltetrahydrofolate + NADP+  (cytosol)
   Genes: WP_010443226.1

Genes: WP_010437679.1, WP_010439298.1, WP_010440862.1, WP_010441913.1, WP_010442659.1, WP_029622158.1, WP_010442632.1, WP_010443812.1, WP_010442825.1, WP_010443651.1, WP_010441845.1, WP_010443226.1, WP_010441641.1